Coenzyme F420 biosynthesis in Streptomyces arboris

Class: Cofactor biosynthesis. Proteins placed by automatic annotation (unreviewed entries).

Member: 2-phospho-L-lactate transferase (EC 2.7.8.28). Genes: fbiA (F5983_33395, A0A5N5EI32)
  enolpyruvoyl-2-diphospho-5'-guanosine + 7,8-didemethyl-8-hydroxy-5-deazariboflavin = dehydro coenzyme F420-0 + GMP + H(+) [RHEA:27510]
Member: phosphoenolpyruvate guanylyltransferase (EC 2.7.7.105). Genes: cofC (F5983_12690, A0A5N5EN35)
  phosphoenolpyruvate + GTP + H(+) = enolpyruvoyl-2-diphospho-5'-guanosine + diphosphate [RHEA:30519]
Member: coenzyme F420-0:L-glutamate ligase (EC 6.3.2.31); coenzyme F420-1:gamma-L-glutamate ligase (EC 6.3.2.34); dehydro coenzyme F420 reductase (EC 1.3.8.17). Genes: fbiB (F5983_33400, A0A5N5EI53)
  oxidized coenzyme F420-0 + GTP + L-glutamate = oxidized coenzyme F420-1 + GDP + phosphate + H(+) [RHEA:30555]
  oxidized coenzyme F420-1 + GTP + L-glutamate = oxidized coenzyme F420-2 + GDP + phosphate + H(+) [RHEA:30523]
  oxidized coenzyme F420-0 + FMN + H(+) = dehydro coenzyme F420-0 + FMNH2 [RHEA:60360]
